One subsystem of EMBL GEMs Clostridium neonatale LCDC no 99 A 005, a genome-scale metabolic model of Clostridium neonatale LCDC no 99 A 005: 5 reactions and 4 genes.
The model file names no subsystems; reactions are grouped by the subsystem or pathway that their identifiers have in BiGG, VMH, KEGG or MetaCyc, so a group may be only a fragment of its pathway.

1. Nicotinate-mononucleotide adenylyltransferase, EC 6.3.5.1
   ATP + Deamino-NAD+ + L-Glutamine + H2O → AMP + L-Glutamate + H+ + NAD+ + Diphosphate  (cytosol)
   Genes: WP_058296068.1

2. Nicotinamide ribonucleotide phosphohydrolase, EC 3.1.3.5
   H2O + NMN → Phosphate + N Ribosylnicotinamide C11H15N2O5  (cytosol)
   Genes: WP_058294741.1

3. Purine nucleoside phosphorylase, EC 2.4.2.1
   Phosphate + N Ribosylnicotinamide C11H15N2O5 ⇌ H+ + Nicotinamide + Alpha-D-Ribose 1-phosphate  (cytosol)
   Genes: WP_058294387.1 or WP_058295807.1

4. Nicotinate D-ribonucleotide synthase (ATP), EC 2.7.1.173
   ATP + Nicotinate D-ribonucleoside → ADP + H+ + Nicotinate D-ribonucleotide  (cytosol)

5. 5'-nucleotidase, EC 3.1.3.5
   H2O + Nicotinate D-ribonucleotide → Phosphate + Nicotinate D-ribonucleoside  (cytosol)
   Genes: WP_058294741.1

Genes: WP_058296068.1, WP_058294741.1, WP_058294387.1, WP_058295807.1

Subsystem: NAD Metabolism